Cobalamin transport and metabolism - Aeromicrobium erythreum
KEGG pathway aer04980
Organism: Aeromicrobium erythreum (Prokaryotes > Bacteria > Actinomycetota > Aeromicrobium)
The steps and any description are KEGG's general ones. This genome's genes are matched to them by orthology.
Class: Organismal Systems > Digestive system

[Interactions and regulation (reference wiring, genes placed by orthology)]
* AERYTH_06735 [MMAB] activates Cob(II)alamin by binding.
* Cobamide coenzyme activates AERYTH_13210 [MUT]/AERYTH_13215 [MUT].
* Cobamide coenzyme binds AERYTH_13200 [MMAA]/AERYTH_06825 [MMAA].
* AERYTH_13200 [MMAA]/AERYTH_06825 [MMAA] binds AERYTH_13210 [MUT]/AERYTH_13215 [MUT].

[Genes]
* AERYTH_06735: Cob(I)yrinic acid a,c-diamide adenosyltransferase [K00798; EC 2.5.1.17]
* AERYTH_13200: MeaB protein kinase [K07588; EC 3.6.5.-]
* AERYTH_06825: transporter [K07588; EC 3.6.5.-]
* AERYTH_13210: methylmalonyl-CoA mutase subunit [K01847; EC 5.4.99.2]
* AERYTH_13215: methylmalonyl-CoA mutase subunit [K01847; EC 5.4.99.2]
* AERYTH_09010: methionine synthase [K00548; EC 2.1.1.13]
